Transport, periplasmatic in Paludibacter propionicigenes WB4 (part 4 of 4)
Subsystem of AGORA2 Paludibacter propionicigenes WB4, a genome-scale metabolic model of Paludibacter propionicigenes WB4, version 2.01. It holds 799 reactions.
Reactions are grouped by the subsystem they have in other AGORA2 strains.

605. beta-glucuronidase reaction product export Paroxetine Mi, periplasmatic
   Paroxetine Mi [cytoplasm] => Paroxetine Mi [periplasm]

606. Paroxetine Mi diffusion extracellular to periplasm
   Paroxetine Mi [extracellular] <=> Paroxetine Mi [periplasm]

607. Putrescine diffusion extracellular to periplasm
   Putrescine [extracellular] <=> Putrescine [periplasm]

608. putrescine excretion (cytosol to extracellular), periplasmatic
   Putrescine [cytoplasm] => Putrescine [periplasm]

609. pitavastatin-glucuronide diffusion extracellular to periplasm
   pitavastatin-glucuronide [extracellular] <=> pitavastatin-glucuronide [periplasm]

610. Glucuronate transport in via proton symport pitavastatin-glucuronide, periplasmatic
   H+ [periplasm] + pitavastatin-glucuronide [periplasm] => H+ [cytoplasm] + pitavastatin-glucuronide [cytoplasm]

611. beta-glucuronidase reaction product export pitavastatin, periplasmatic
   pitavastatin [cytoplasm] => pitavastatin [periplasm]

612. pitavastatin diffusion extracellular to periplasm
   pitavastatin [extracellular] <=> pitavastatin [periplasm]

613. pravastatin glucuronide diffusion extracellular to periplasm
   pravastatin glucuronide [extracellular] <=> pravastatin glucuronide [periplasm]

614. Glucuronate transport in via proton symport pravastatin glucuronide, periplasmatic
   H+ [periplasm] + pravastatin glucuronide [periplasm] => H+ [cytoplasm] + pravastatin glucuronide [cytoplasm]

615. beta-glucuronidase reaction product export pravastatin, periplasmatic
   pravastatin [cytoplasm] => pravastatin [periplasm]

616. pravastatin diffusion extracellular to periplasm
   pravastatin [extracellular] <=> pravastatin [periplasm]

617. Lactam N-Glucuronide Of R406 diffusion extracellular to periplasm
   Lactam N-Glucuronide Of R406 [extracellular] <=> Lactam N-Glucuronide Of R406 [periplasm]

618. Glucuronate transport in via proton symport Lactam N-Glucuronide Of R406, periplasmatic
   H+ [periplasm] + Lactam N-Glucuronide Of R406 [periplasm] => H+ [cytoplasm] + Lactam N-Glucuronide Of R406 [cytoplasm]

619. beta-glucuronidase reaction product export R406, periplasmatic
   R406 [cytoplasm] => R406 [periplasm]

620. R406 diffusion extracellular to periplasm
   R406 [extracellular] <=> R406 [periplasm]

621. Glucuronide R529 diffusion extracellular to periplasm
   Glucuronide R529 [extracellular] <=> Glucuronide R529 [periplasm]

622. Glucuronate transport in via proton symport Glucuronide R529, periplasmatic
   H+ [periplasm] + Glucuronide R529 [periplasm] => H+ [cytoplasm] + Glucuronide R529 [cytoplasm]

623. beta-glucuronidase reaction product export R529, periplasmatic
   R529 [cytoplasm] => R529 [periplasm]

624. R529 diffusion extracellular to periplasm
   R529 [extracellular] <=> R529 [periplasm]

625. beta-glucuronidase reaction product export regorafenib, periplasmatic
   Regorafenib [cytoplasm] => Regorafenib [periplasm]

626. Regorafenib diffusion extracellular to periplasm
   Regorafenib [extracellular] <=> Regorafenib [periplasm]

627. Repaglinide Acyl-Beta-D-Glucuronide diffusion extracellular to periplasm
   Repaglinide Acyl-Beta-D-Glucuronide [extracellular] <=> Repaglinide Acyl-Beta-D-Glucuronide [periplasm]

628. Glucuronate transport in via proton symport Repaglinide Acyl-Beta-D-Glucuronide, periplasmatic
   H+ [periplasm] + Repaglinide Acyl-Beta-D-Glucuronide [periplasm] => H+ [cytoplasm] + Repaglinide Acyl-Beta-D-Glucuronide [cytoplasm]

629. beta-glucuronidase reaction product export Repaglinide, periplasmatic
   Repaglinide [cytoplasm] => Repaglinide [periplasm]

630. Repaglinide diffusion extracellular to periplasm
   Repaglinide [extracellular] <=> Repaglinide [periplasm]

631. SKF 104557 Carbamyl Glucuronide diffusion extracellular to periplasm
   SKF 104557 Carbamyl Glucuronide [extracellular] <=> SKF 104557 Carbamyl Glucuronide [periplasm]

632. Glucuronate transport in via proton symport SKF 104557 Carbamyl Glucuronide, periplasmatic
   H+ [periplasm] + SKF 104557 Carbamyl Glucuronide [periplasm] => H+ [cytoplasm] + SKF 104557 Carbamyl Glucuronide [cytoplasm]

633. beta-glucuronidase reaction product export SKF 104557  (N-Despropyl Ropinirole), periplasmatic
   SKF 104557 (N-Despropyl Ropinirole) [cytoplasm] => SKF 104557 (N-Despropyl Ropinirole) [periplasm]

634. SKF 104557  (N-Despropyl Ropinirole) diffusion extracellular to periplasm
   SKF 104557 (N-Despropyl Ropinirole) [extracellular] <=> SKF 104557 (N-Despropyl Ropinirole) [periplasm]

635. SKF 96990 Glucuronide diffusion extracellular to periplasm
   SKF 96990 Glucuronide [extracellular] <=> SKF 96990 Glucuronide [periplasm]

636. Glucuronate transport in via proton symport SKF 96990 Glucuronide, periplasmatic
   H+ [periplasm] + SKF 96990 Glucuronide [periplasm] => H+ [cytoplasm] + SKF 96990 Glucuronide [cytoplasm]

637. beta-glucuronidase reaction product export SKF 96990, periplasmatic
   SKF 96990 [cytoplasm] => SKF 96990 [periplasm]

638. SKF 96990 diffusion extracellular to periplasm
   SKF 96990 [extracellular] <=> SKF 96990 [periplasm]

639. SKF 89124 Glucuronide diffusion extracellular to periplasm
   SKF 89124 Glucuronide [extracellular] <=> SKF 89124 Glucuronide [periplasm]

640. Glucuronate transport in via proton symport SKF 89124 Glucuronide, periplasmatic
   H+ [periplasm] + SKF 89124 Glucuronide [periplasm] => H+ [cytoplasm] + SKF 89124 Glucuronide [cytoplasm]

641. beta-glucuronidase reaction product export Hydroxy Ropinirole, periplasmatic
   Hydroxy Ropinirole [cytoplasm] => Hydroxy Ropinirole [periplasm]

642. Hydroxy Ropinirole diffusion extracellular to periplasm
   Hydroxy Ropinirole [extracellular] <=> Hydroxy Ropinirole [periplasm]

643. rosuvastatin-glucuronide diffusion extracellular to periplasm
   rosuvastatin-glucuronide [extracellular] <=> rosuvastatin-glucuronide [periplasm]

644. Glucuronate transport in via proton symport rosuvastatin-glucuronide, periplasmatic
   H+ [periplasm] + rosuvastatin-glucuronide [periplasm] => H+ [cytoplasm] + rosuvastatin-glucuronide [cytoplasm]

645. beta-glucuronidase reaction product export rosuvastatin, periplasmatic
   rosuvastatin [cytoplasm] => rosuvastatin [periplasm]

646. rosuvastatin diffusion extracellular to periplasm
   rosuvastatin [extracellular] <=> rosuvastatin [periplasm]

647. beta-glucuronidase reaction product export Sb-611855 (Intermediate Of M3), periplasmatic
   Sb-611855 (Intermediate Of M3) [cytoplasm] => Sb-611855 (Intermediate Of M3) [periplasm]

648. Sb-611855 (Intermediate Of M3) diffusion extracellular to periplasm
   Sb-611855 (Intermediate Of M3) [extracellular] <=> Sb-611855 (Intermediate Of M3) [periplasm]

649. beta-glucuronidase reaction product export Sb_Y (Intermediate Of M4), periplasmatic
   Sb_Y (Intermediate Of M4) [cytoplasm] => Sb_Y (Intermediate Of M4) [periplasm]

650. Sb_Y (Intermediate Of M4) diffusion extracellular to periplasm
   Sb_Y (Intermediate Of M4) [extracellular] <=> Sb_Y (Intermediate Of M4) [periplasm]

651. SCH 488128 diffusion extracellular to periplasm
   SCH 488128 [extracellular] <=> SCH 488128 [periplasm]

652. Glucuronate transport in via proton symport SCH 488128, periplasmatic
   H+ [periplasm] + SCH 488128 [periplasm] => H+ [cytoplasm] + SCH 488128 [cytoplasm]

653. SCH 57871 Glucuronide diffusion extracellular to periplasm
   SCH 57871 Glucuronide [extracellular] <=> SCH 57871 Glucuronide [periplasm]

654. Glucuronate transport in via proton symport SCH 57871 Glucuronide, periplasmatic
   H+ [periplasm] + SCH 57871 Glucuronide [periplasm] => H+ [cytoplasm] + SCH 57871 Glucuronide [cytoplasm]

655. beta-glucuronidase reaction product export SCH 57871, periplasmatic
   SCH 57871 [cytoplasm] => SCH 57871 [periplasm]

656. SCH 57871 diffusion extracellular to periplasm
   SCH 57871 [extracellular] <=> SCH 57871 [periplasm]

657. L-serine diffusion extracellular to periplasm
   L-serine [extracellular] <=> L-serine [periplasm]

658. L-serine reversible transport via proton symport, periplasmatic
   H+ [periplasm] + L-serine [periplasm] <=> H+ [cytoplasm] + L-serine [cytoplasm]

659. Nw 1689 Acyl Glucuronide diffusion extracellular to periplasm
   Nw 1689 Acyl Glucuronide [extracellular] <=> Nw 1689 Acyl Glucuronide [periplasm]

660. Glucuronate transport in via proton symport Nw 1689 Acyl Glucuronide, periplasmatic
   H+ [periplasm] + Nw 1689 Acyl Glucuronide [periplasm] => H+ [cytoplasm] + Nw 1689 Acyl Glucuronide [cytoplasm]

661. beta-glucuronidase reaction product export Nw 1689 (N-Dealkylated Safinamide), periplasmatic
   Nw 1689 (N-Dealkylated Safinamide) [cytoplasm] => Nw 1689 (N-Dealkylated Safinamide) [periplasm]

662. Nw 1689 (N-Dealkylated Safinamide) diffusion extracellular to periplasm
   Nw 1689 (N-Dealkylated Safinamide) [extracellular] <=> Nw 1689 (N-Dealkylated Safinamide) [periplasm]

663. Sulfathiazole Glucuronide diffusion extracellular to periplasm
   Sulfathiazole Glucuronide [extracellular] <=> Sulfathiazole Glucuronide [periplasm]

664. Glucuronate transport in via proton symport Sulfathiazole Glucuronide, periplasmatic
   H+ [periplasm] + Sulfathiazole Glucuronide [periplasm] => H+ [cytoplasm] + Sulfathiazole Glucuronide [cytoplasm]

665. beta-glucuronidase reaction product export Sulfathiazole, periplasmatic
   Sulfathiazole [cytoplasm] => Sulfathiazole [periplasm]

666. Sulfathiazole diffusion extracellular to periplasm
   Sulfathiazole [extracellular] <=> Sulfathiazole [periplasm]

667. Siroheme diffusion extracellular to periplasm
   Siroheme [extracellular] <=> Siroheme [periplasm]

668. Siroheme transport via ABC system, periplasmatic
   ATP [cytoplasm] + H2O [cytoplasm] + Siroheme [periplasm] => ADP [cytoplasm] + H+ [cytoplasm] + phosphate [cytoplasm] + Siroheme [cytoplasm]

669. simvastatin-acyl-glucuronide diffusion extracellular to periplasm
   simvastatin-acyl-glucuronide [extracellular] <=> simvastatin-acyl-glucuronide [periplasm]

670. Glucuronate transport in via proton symport simvastatin-acyl-glucuronide, periplasmatic
   H+ [periplasm] + simvastatin-acyl-glucuronide [periplasm] => H+ [cytoplasm] + simvastatin-acyl-glucuronide [cytoplasm]

671. 2-Sulfamoylacetylphenol Glucuronide diffusion extracellular to periplasm
   2-Sulfamoylacetylphenol Glucuronide [extracellular] <=> 2-Sulfamoylacetylphenol Glucuronide [periplasm]

672. Glucuronate transport in via proton symport 2-Sulfamoylacetylphenol Glucuronide, periplasmatic
   H+ [periplasm] + 2-Sulfamoylacetylphenol Glucuronide [periplasm] => H+ [cytoplasm] + 2-Sulfamoylacetylphenol Glucuronide [cytoplasm]

673. beta-glucuronidase reaction product export 2-Sulfamoylacetylphenol, periplasmatic
   2-Sulfamoylacetylphenol [cytoplasm] => 2-Sulfamoylacetylphenol [periplasm]

674. 2-Sulfamoylacetylphenol diffusion extracellular to periplasm
   2-Sulfamoylacetylphenol [extracellular] <=> 2-Sulfamoylacetylphenol [periplasm]

675. beta-glucuronidase reaction product export simvastatin dihydroxy acid form, periplasmatic
   simvastatin dihydroxy acid form [cytoplasm] => simvastatin dihydroxy acid form [periplasm]

676. simvastatin dihydroxy acid form diffusion extracellular to periplasm
   simvastatin dihydroxy acid form [extracellular] <=> simvastatin dihydroxy acid form [periplasm]

677. SN38 glucuronide diffusion extracellular to periplasm
   SN38 glucuronide [extracellular] <=> SN38 glucuronide [periplasm]

678. Glucuronate transport in via proton symport SN38 glucuronide, periplasmatic
   H+ [periplasm] + SN38 glucuronide [periplasm] => H+ [cytoplasm] + SN38 glucuronide [cytoplasm]

679. beta-glucuronidase reaction product export SN-38 (active metabolite of irinotecan), periplasmatic
   SN-38 [cytoplasm] => SN-38 [periplasm]

680. SN-38 diffusion extracellular to periplasm
   SN-38 [extracellular] <=> SN-38 [periplasm]

681. sulfate diffusion extracellular to periplasm
   sulfate [extracellular] <=> sulfate [periplasm]

682. sulfate transport in via proton symport, periplasmatic
   H+ [periplasm] + sulfate [periplasm] <=> H+ [cytoplasm] + sulfate [cytoplasm]

683. Spermidine diffusion extracellular to periplasm
   Spermidine [extracellular] <=> Spermidine [periplasm]

684. spermidine transport via ABC system, periplasmatic, EC 3.6.3.31
   ATP [cytoplasm] + H2O [cytoplasm] + Spermidine [periplasm] => ADP [cytoplasm] + H+ [cytoplasm] + phosphate [cytoplasm] + Spermidine [cytoplasm]

685. Sulfinpyrazone Glucuronide diffusion extracellular to periplasm
   Sulfinpyrazone Glucuronide [extracellular] <=> Sulfinpyrazone Glucuronide [periplasm]

686. Glucuronate transport in via proton symport Sulfinpyrazone Glucuronide, periplasmatic
   H+ [periplasm] + Sulfinpyrazone Glucuronide [periplasm] => H+ [cytoplasm] + Sulfinpyrazone Glucuronide [cytoplasm]

687. Sulfinpyrazone Sulfone Glucuronide diffusion extracellular to periplasm
   Sulfinpyrazone Sulfone Glucuronide [extracellular] <=> Sulfinpyrazone Sulfone Glucuronide [periplasm]

688. Glucuronate transport in via proton symport Sulfinpyrazone Sulfone Glucuronide, periplasmatic
   H+ [periplasm] + Sulfinpyrazone Sulfone Glucuronide [periplasm] => H+ [cytoplasm] + Sulfinpyrazone Sulfone Glucuronide [cytoplasm]

689. beta-glucuronidase reaction product export Sulfinpyrazone Sulfone, periplasmatic
   Sulfinpyrazone Sulfone [cytoplasm] => Sulfinpyrazone Sulfone [periplasm]

690. Sulfinpyrazone Sulfone diffusion extracellular to periplasm
   Sulfinpyrazone Sulfone [extracellular] <=> Sulfinpyrazone Sulfone [periplasm]

691. beta-glucuronidase reaction product export Sulfinpyrazone, periplasmatic
   Sulfinpyrazone [cytoplasm] => Sulfinpyrazone [periplasm]

692. Sulfinpyrazone diffusion extracellular to periplasm
   Sulfinpyrazone [extracellular] <=> Sulfinpyrazone [periplasm]

693. Sorivudine diffusion extracellular to periplasm
   Sorivudine [extracellular] <=> Sorivudine [periplasm]

694. Sorivudine transport in via proton symport, periplasmatic
   H+ [periplasm] + Sorivudine [periplasm] => H+ [cytoplasm] + Sorivudine [cytoplasm]

695. Sitagliptin M3 (Ether Glucuronide Conjugate Of A Hydroxylated Derivative) diffusion extracellular to periplasm
   Sitagliptin M3 (Ether Glucuronide Conjugate Of A Hydroxylated Derivative) [extracellular] <=> Sitagliptin M3 (Ether Glucuronide Conjugate Of A Hydroxylated Derivative) [periplasm]

696. Glucuronate transport in via proton symport Sitagliptin M3 (Ether Glucuronide Conjugate Of A Hydroxylated Derivative), periplasm... <Preview truncated at 128 characters>
   H+ [periplasm] + Sitagliptin M3 (Ether Glucuronide Conjugate Of A Hydroxylated Derivative) [periplasm] => H+ [cytoplasm] + Sitagliptin M3 (Ether Glucuronide Conjugate Of A Hydroxylated Derivative) [cytoplasm]

697. Sitagliptin M4 (N-Carbomyl Glucuronide Conjugate) diffusion extracellular to periplasm
   Sitagliptin M4 (N-Carbomyl Glucuronide Conjugate) [extracellular] <=> Sitagliptin M4 (N-Carbomyl Glucuronide Conjugate) [periplasm]

698. Glucuronate transport in via proton symport Sitagliptin M4 (N-Carbomyl Glucuronide Conjugate), periplasmatic
   H+ [periplasm] + Sitagliptin M4 (N-Carbomyl Glucuronide Conjugate) [periplasm] => H+ [cytoplasm] + Sitagliptin M4 (N-Carbomyl Glucuronide Conjugate) [cytoplasm]

699. beta-glucuronidase reaction product export Sitagliptin, periplasmatic
   Sitagliptin [cytoplasm] => Sitagliptin [periplasm]

700. Sitagliptin diffusion extracellular to periplasm
   Sitagliptin [extracellular] <=> Sitagliptin [periplasm]

701. starch, structure 1 (1,6-{7[1,4-Glc], 4[1,4-Glc]}) diffusion extracellular to periplasm
   starch, structure 1 (1,6-{7[1,4-Glc], 4[1,4-Glc]}) [extracellular] <=> starch, structure 1 (1,6-{7[1,4-Glc], 4[1,4-Glc]}) [periplasm]

702. starch, structure 2 (1,6-{2[1,4-Glc], [1,4-Glc]}) diffusion extracellular to periplasm
   starch, structure 2 (1,6-{2[1,4-Glc], [1,4-Glc]}) [extracellular] <=> starch, structure 2 (1,6-{2[1,4-Glc], [1,4-Glc]}) [periplasm]

703. Succinate diffusion extracellular to periplasm
   Succinate [extracellular] <=> Succinate [periplasm]

704. succinate transport via proton symport, periplasmatic
   H+ [periplasm] + Succinate [periplasm] <=> H+ [cytoplasm] + Succinate [cytoplasm]

705. S-4-Hydroxywarfarin Glucuronate diffusion extracellular to periplasm
   S-4-Hydroxywarfarin Glucuronate [extracellular] <=> S-4-Hydroxywarfarin Glucuronate [periplasm]

706. Glucuronate transport in via proton symport S-4-Hydroxywarfarin Glucuronate, periplasmatic
   S-4-Hydroxywarfarin Glucuronate [periplasm] + H+ [periplasm] => S-4-Hydroxywarfarin Glucuronate [cytoplasm] + H+ [cytoplasm]

707. beta-glucuronidase reaction product export S-4-Hydroxywarfarin, periplasmatic
   S-4-Hydroxywarfarin [cytoplasm] => S-4-Hydroxywarfarin [periplasm]

708. S-4-Hydroxywarfarin diffusion extracellular to periplasm
   S-4-Hydroxywarfarin [extracellular] <=> S-4-Hydroxywarfarin [periplasm]

709. S-6-Hydroxywarfarin Glucuronate diffusion extracellular to periplasm
   S-6-Hydroxywarfarin Glucuronate [extracellular] <=> S-6-Hydroxywarfarin Glucuronate [periplasm]

710. Glucuronate transport in via proton symport S-6-Hydroxywarfarin Glucuronate, periplasmatic
   S-6-Hydroxywarfarin Glucuronate [periplasm] + H+ [periplasm] => S-6-Hydroxywarfarin Glucuronate [cytoplasm] + H+ [cytoplasm]

711. beta-glucuronidase reaction product export S-6-Hydroxywarfarin, periplasmatic
   S-6-Hydroxywarfarin [cytoplasm] => S-6-Hydroxywarfarin [periplasm]

712. S-6-Hydroxywarfarin diffusion extracellular to periplasm
   S-6-Hydroxywarfarin [extracellular] <=> S-6-Hydroxywarfarin [periplasm]

713. N-(2-Methyl-3-Chlorophenyl)-Anthranilic Acid diffusion extracellular to periplasm
   N-(2-Methyl-3-Chlorophenyl)-Anthranilic Acid [extracellular] <=> N-(2-Methyl-3-Chlorophenyl)-Anthranilic Acid [periplasm]

714. Glucuronate transport in via proton symport N-(2-Methyl-3-Chlorophenyl)-Anthranilic Acid, periplasmatic
   H+ [periplasm] + N-(2-Methyl-3-Chlorophenyl)-Anthranilic Acid [periplasm] => H+ [cytoplasm] + N-(2-Methyl-3-Chlorophenyl)-Anthranilic Acid [cytoplasm]

715. Troglitazone Glucuronide diffusion extracellular to periplasm
   Troglitazone Glucuronide [extracellular] <=> Troglitazone Glucuronide [periplasm]

716. Glucuronate transport in via proton symport Troglitazone Glucuronide, periplasmatic
   H+ [periplasm] + Troglitazone Glucuronide [periplasm] => H+ [cytoplasm] + Troglitazone Glucuronide [cytoplasm]

717. beta-glucuronidase reaction product export Troglitazone, periplasmatic
   Troglitazone [cytoplasm] => Troglitazone [periplasm]

718. Troglitazone diffusion extracellular to periplasm
   Troglitazone [extracellular] <=> Troglitazone [periplasm]

719. Thiamin diffusion extracellular to periplasm
   Thiamin [extracellular] <=> Thiamin [periplasm]

720. thiamine transport via ABC system, periplasmatic
   ATP [cytoplasm] + H2O [cytoplasm] + Thiamin [periplasm] => ADP [cytoplasm] + H+ [cytoplasm] + phosphate [cytoplasm] + Thiamin [cytoplasm]

721. L-threonine diffusion extracellular to periplasm
   L-threonine [extracellular] <=> L-threonine [periplasm]

722. L-threonine reversible transport via proton symport, periplasmatic
   H+ [periplasm] + L-threonine [periplasm] <=> H+ [cytoplasm] + L-threonine [cytoplasm]

723. beta-glucuronidase reaction product export thiomethyl-sulphoxide-conjugate-acetaminophen, periplasmatic
   thiomethyl-sulphoxide-conjugate-acetaminophen [cytoplasm] => thiomethyl-sulphoxide-conjugate-acetaminophen [periplasm]

724. thiomethyl-sulphoxide-conjugate-acetaminophen diffusion extracellular to periplasm
   thiomethyl-sulphoxide-conjugate-acetaminophen [extracellular] <=> thiomethyl-sulphoxide-conjugate-acetaminophen [periplasm]

725. Thymidine diffusion extracellular to periplasm
   Thymidine [extracellular] <=> Thymidine [periplasm]

726. Thymidine Transport in via Proton Symport Reversible, periplasmatic
   H+ [periplasm] + Thymidine [periplasm] <=> H+ [cytoplasm] + Thymidine [cytoplasm]

727. beta-glucuronidase reaction product export Tolfenamic Acid 1A, periplasmatic
   Tolfenamic Acid 1A [cytoplasm] => Tolfenamic Acid 1A [periplasm]

728. Tolfenamic Acid 1A diffusion extracellular to periplasm
   Tolfenamic Acid 1A [extracellular] <=> Tolfenamic Acid 1A [periplasm]

729. beta-glucuronidase reaction product export Tolfenamic Acid 1B, periplasmatic
   Tolfenamic Acid 1B [cytoplasm] => Tolfenamic Acid 1B [periplasm]

730. Tolfenamic Acid 1B diffusion extracellular to periplasm
   Tolfenamic Acid 1B [extracellular] <=> Tolfenamic Acid 1B [periplasm]

731. beta-glucuronidase reaction product export Tolfenamic Acid 1X, periplasmatic
   Tolfenamic Acid 1X [cytoplasm] => Tolfenamic Acid 1X [periplasm]

732. Tolfenamic Acid 1X diffusion extracellular to periplasm
   Tolfenamic Acid 1X [extracellular] <=> Tolfenamic Acid 1X [periplasm]

733. beta-glucuronidase reaction product export Tolfenamic Acid 2A, periplasmatic
   Tolfenamic Acid 2A [cytoplasm] => Tolfenamic Acid 2A [periplasm]

734. Tolfenamic Acid 2A diffusion extracellular to periplasm
   Tolfenamic Acid 2A [extracellular] <=> Tolfenamic Acid 2A [periplasm]

735. beta-glucuronidase reaction product export Tolfenamic Acid 2, periplasmatic
   Tolfenamic Acid 2 [cytoplasm] => Tolfenamic Acid 2 [periplasm]

736. Tolfenamic Acid 2 diffusion extracellular to periplasm
   Tolfenamic Acid 2 [extracellular] <=> Tolfenamic Acid 2 [periplasm]

737. beta-glucuronidase reaction product export Tolfenamic Acid 3, periplasmatic
   Tolfenamic Acid 3 [cytoplasm] => Tolfenamic Acid 3 [periplasm]

738. Tolfenamic Acid 3 diffusion extracellular to periplasm
   Tolfenamic Acid 3 [extracellular] <=> Tolfenamic Acid 3 [periplasm]

739. beta-glucuronidase reaction product export Tolfenamic Acid 4, periplasmatic
   Tolfenamic Acid 4 [cytoplasm] => Tolfenamic Acid 4 [periplasm]

740. Tolfenamic Acid 4 diffusion extracellular to periplasm
   Tolfenamic Acid 4 [extracellular] <=> Tolfenamic Acid 4 [periplasm]

741. N-(2-Hydroxymethyl-3-Chlorophenyl)-Anthranilic Acid  diffusion extracellular to periplasm
   N-(2-Hydroxymethyl-3-Chlorophenyl)-Anthranilic Acid [extracellular] <=> N-(2-Hydroxymethyl-3-Chlorophenyl)-Anthranilic Acid [periplasm]

742. Glucuronate transport in via proton symport N-(2-Hydroxymethyl-3-Chlorophenyl)-Anthranilic Acid, periplasmatic
   H+ [periplasm] + N-(2-Hydroxymethyl-3-Chlorophenyl)-Anthranilic Acid [periplasm] => H+ [cytoplasm] + N-(2-Hydroxymethyl-3-Chlorophenyl)-Anthranilic Acid [cytoplasm]

743. N-(2-Hydroxymethyl-3-Chloro-4-Hydroxyphenyl)-Anthranilic Acid  diffusion extracellular to periplasm
   N-(2-Hydroxymethyl-3-Chloro-4-Hydroxyphenyl)-Anthranilic Acid [extracellular] <=> N-(2-Hydroxymethyl-3-Chloro-4-Hydroxyphenyl)-Anthranilic Acid [periplasm]

744. Glucuronate transport in via proton symport N-(2-Hydroxymethyl-3-Chloro-4-Hydroxyphenyl)-Anthranilic Acid, periplasmatic
   H+ [periplasm] + N-(2-Hydroxymethyl-3-Chloro-4-Hydroxyphenyl)-Anthranilic Acid [periplasm] => H+ [cytoplasm] + N-(2-Hydroxymethyl-3-Chloro-4-Hydroxyphenyl)-Anthranilic Acid [cytoplasm]

745. N-(2-Formyl-3-Chlorophenyl) Anthranilic Acid  diffusion extracellular to periplasm
   N-(2-Formyl-3-Chlorophenyl) Anthranilic Acid [extracellular] <=> N-(2-Formyl-3-Chlorophenyl) Anthranilic Acid [periplasm]

746. Glucuronate transport in via proton symport N-(2-Formyl-3-Chlorophenyl) Anthranilic Acid, periplasmatic
   H+ [periplasm] + N-(2-Formyl-3-Chlorophenyl) Anthranilic Acid [periplasm] => H+ [cytoplasm] + N-(2-Formyl-3-Chlorophenyl) Anthranilic Acid [cytoplasm]

747. Tolfenamic Acid M4A diffusion extracellular to periplasm
   Tolfenamic Acid M4A [extracellular] <=> Tolfenamic Acid M4A [periplasm]

748. Glucuronate transport in via proton symport Tolfenamic Acid M4A, periplasmatic
   H+ [periplasm] + Tolfenamic Acid M4A [periplasm] => H+ [cytoplasm] + Tolfenamic Acid M4A [cytoplasm]

749. N-(2-Methyl-3- Chloro-4-Hydroxyphenyl)-Anthranilic Acid  diffusion extracellular to periplasm
   N-(2-Methyl-3- Chloro-4-Hydroxyphenyl)-Anthranilic Acid [extracellular] <=> N-(2-Methyl-3- Chloro-4-Hydroxyphenyl)-Anthranilic Acid [periplasm]

750. Glucuronate transport in via proton symport N-(2-Methyl-3- Chloro-4-Hydroxyphenyl)-Anthranilic Acid, periplasmatic
   H+ [periplasm] + N-(2-Methyl-3- Chloro-4-Hydroxyphenyl)-Anthranilic Acid [periplasm] => H+ [cytoplasm] + N-(2-Methyl-3- Chloro-4-Hydroxyphenyl)-Anthranilic Acid [cytoplasm]

751. Tolfenamic Acid M5A diffusion extracellular to periplasm
   Tolfenamic Acid M5A [extracellular] <=> Tolfenamic Acid M5A [periplasm]

752. Glucuronate transport in via proton symport Tolfenamic Acid M5A, periplasmatic
   H+ [periplasm] + Tolfenamic Acid M5A [periplasm] => H+ [cytoplasm] + Tolfenamic Acid M5A [cytoplasm]

753. Tolfenamic Acid M5B diffusion extracellular to periplasm
   Tolfenamic Acid M5B [extracellular] <=> Tolfenamic Acid M5B [periplasm]

754. Glucuronate transport in via proton symport Tolfenamic Acid M5B, periplasmatic
   H+ [periplasm] + Tolfenamic Acid M5B [periplasm] => H+ [cytoplasm] + Tolfenamic Acid M5B [cytoplasm]

755. N-(2-Methyl-3-Chloro-5-Hydroxyphenyl)-Anthranilic Acid  diffusion extracellular to periplasm
   N-(2-Methyl-3-Chloro-5-Hydroxyphenyl)-Anthranilic Acid [extracellular] <=> N-(2-Methyl-3-Chloro-5-Hydroxyphenyl)-Anthranilic Acid [periplasm]

756. Glucuronate transport in via proton symport N-(2-Methyl-3-Chloro-5-Hydroxyphenyl)-Anthranilic Acid, periplasmatic
   H+ [periplasm] + N-(2-Methyl-3-Chloro-5-Hydroxyphenyl)-Anthranilic Acid [periplasm] => H+ [cytoplasm] + N-(2-Methyl-3-Chloro-5-Hydroxyphenyl)-Anthranilic Acid [cytoplasm]

757. beta-glucuronidase reaction product export N-(2-Methyl-3-Chloro-5-Hydroxyphenyl)-Anthranilic Acid, periplasmatic
   N-(2-Methyl-3-Chloro-5-Hydroxyphenyl)-Anthranilic Acid [cytoplasm] => N-(2-Methyl-3-Chloro-5-Hydroxyphenyl)-Anthranilic Acid [periplasm]

758. N-(2-Carboxy-3-Chlorophenyl)-Anthranilic Acid  diffusion extracellular to periplasm
   N-(2-Carboxy-3-Chlorophenyl)-Anthranilic Acid [extracellular] <=> N-(2-Carboxy-3-Chlorophenyl)-Anthranilic Acid [periplasm]

759. Glucuronate transport in via proton symport N-(2-Carboxy-3-Chlorophenyl)-Anthranilic Acid, periplasmatic
   H+ [periplasm] + N-(2-Carboxy-3-Chlorophenyl)-Anthranilic Acid [periplasm] => H+ [cytoplasm] + N-(2-Carboxy-3-Chlorophenyl)-Anthranilic Acid [cytoplasm]

760. N-(2-Methyl-3-Chloro-4-Metoxyphenyl)-Anthranilic Acid  diffusion extracellular to periplasm
   N-(2-Methyl-3-Chloro-4-Metoxyphenyl)-Anthranilic Acid [extracellular] <=> N-(2-Methyl-3-Chloro-4-Metoxyphenyl)-Anthranilic Acid [periplasm]

761. Glucuronate transport in via proton symport N-(2-Methyl-3-Chloro-4-Metoxyphenyl)-Anthranilic Acid, periplasmatic
   H+ [periplasm] + N-(2-Methyl-3-Chloro-4-Metoxyphenyl)-Anthranilic Acid [periplasm] => H+ [cytoplasm] + N-(2-Methyl-3-Chloro-4-Metoxyphenyl)-Anthranilic Acid [cytoplasm]

762. beta-glucuronidase reaction product export Tolfenamic Acid, periplasmatic
   Tolfenamic Acid [cytoplasm] => Tolfenamic Acid [periplasm]

763. Tolfenamic Acid diffusion extracellular to periplasm
   Tolfenamic Acid [extracellular] <=> Tolfenamic Acid [periplasm]

764. Telmisartan Glucuronide diffusion extracellular to periplasm
   Telmisartan Glucuronide [extracellular] <=> Telmisartan Glucuronide [periplasm]

765. Glucuronate transport in via proton symport Telmisartan Glucuronide, periplasmatic
   H+ [periplasm] + Telmisartan Glucuronide [periplasm] => H+ [cytoplasm] + Telmisartan Glucuronide [cytoplasm]

766. beta-glucuronidase reaction product export Telmisartan, periplasmatic
   Telmisartan [cytoplasm] => Telmisartan [periplasm]

767. Telmisartan diffusion extracellular to periplasm
   Telmisartan [extracellular] <=> Telmisartan [periplasm]

768. beta-glucuronidase reaction product export thiomethyl-conjugate-acetaminophen, periplasmatic
   thiomethyl-conjugate-acetaminophen [cytoplasm] => thiomethyl-conjugate-acetaminophen [periplasm]

769. thiomethyl-conjugate-acetaminophen diffusion extracellular to periplasm
   thiomethyl-conjugate-acetaminophen [extracellular] <=> thiomethyl-conjugate-acetaminophen [periplasm]

770. Tolcapone N-Acetyl Amino Glucuronide diffusion extracellular to periplasm
   Tolcapone N-Acetyl Amino Glucuronide [extracellular] <=> Tolcapone N-Acetyl Amino Glucuronide [periplasm]

771. Glucuronate transport in via proton symport Tolcapone N-Acetyl Amino Glucuronide, periplasmatic
   H+ [periplasm] + Tolcapone N-Acetyl Amino Glucuronide [periplasm] => H+ [cytoplasm] + Tolcapone N-Acetyl Amino Glucuronide [cytoplasm]

772. beta-glucuronidase reaction product export Tolcapone N-Acetyl Amino Metabolite, periplasmatic
   Tolcapone N-Acetyl Amino Metabolite [cytoplasm] => Tolcapone N-Acetyl Amino Metabolite [periplasm]

773. Tolcapone N-Acetyl Amino Metabolite diffusion extracellular to periplasm
   Tolcapone N-Acetyl Amino Metabolite [extracellular] <=> Tolcapone N-Acetyl Amino Metabolite [periplasm]

774. Tolcapone Amine Glucuronide diffusion extracellular to periplasm
   Tolcapone Amine Glucuronide [extracellular] <=> Tolcapone Amine Glucuronide [periplasm]

775. Glucuronate transport in via proton symport Tolcapone Amine Glucuronide, periplasmatic
   H+ [periplasm] + Tolcapone Amine Glucuronide [periplasm] => H+ [cytoplasm] + Tolcapone Amine Glucuronide [cytoplasm]

776. beta-glucuronidase reaction product export Tolcapone Amine Derivative, periplasmatic
   Tolcapone Amine Derivative [cytoplasm] => Tolcapone Amine Derivative [periplasm]

777. Tolcapone Amine Derivative diffusion extracellular to periplasm
   Tolcapone Amine Derivative [extracellular] <=> Tolcapone Amine Derivative [periplasm]

778. Tolcapone 3-Beta-D-Glucuronide diffusion extracellular to periplasm
   Tolcapone 3-Beta-D-Glucuronide [extracellular] <=> Tolcapone 3-Beta-D-Glucuronide [periplasm]

779. Glucuronate transport in via proton symport Tolcapone 3-Beta-D-Glucuronide, periplasmatic
   H+ [periplasm] + Tolcapone 3-Beta-D-Glucuronide [periplasm] => H+ [cytoplasm] + Tolcapone 3-Beta-D-Glucuronide [cytoplasm]

780. beta-glucuronidase reaction product export Tolcapone, periplasmatic
   Tolcapone [cytoplasm] => Tolcapone [periplasm]

781. Tolcapone diffusion extracellular to periplasm
   Tolcapone [extracellular] <=> Tolcapone [periplasm]

782. beta-glucuronidase reaction product export Tempol Hydroxylamine, periplasmatic
   Tempol Hydroxylamine [cytoplasm] => Tempol Hydroxylamine [periplasm]

783. Tempol Hydroxylamine diffusion extracellular to periplasm
   Tempol Hydroxylamine [extracellular] <=> Tempol Hydroxylamine [periplasm]

784. Tempol 1-O-Glucuronide And 4-O-Glucoside diffusion extracellular to periplasm
   Tempol 1-O-Glucuronide And 4-O-Glucoside [extracellular] <=> Tempol 1-O-Glucuronide And 4-O-Glucoside [periplasm]

785. Glucuronate transport in via proton symport Tempol 1-O-Glucuronide And 4-O-Glucoside, periplasmatic
   H+ [periplasm] + Tempol 1-O-Glucuronide And 4-O-Glucoside [periplasm] => H+ [cytoplasm] + Tempol 1-O-Glucuronide And 4-O-Glucoside [cytoplasm]

786. Tempol 4-O-Glucuronide diffusion extracellular to periplasm
   Tempol 4-O-Glucuronide [extracellular] <=> Tempol 4-O-Glucuronide [periplasm]

787. Glucuronate transport in via proton symport Tempol 4-O-Glucuronide, periplasmatic
   H+ [periplasm] + Tempol 4-O-Glucuronide [periplasm] => H+ [cytoplasm] + Tempol 4-O-Glucuronide [cytoplasm]

788. beta-glucuronidase reaction product export Tempol 4-O-Glucoside, periplasmatic
   Tempol 4-O-Glucoside [cytoplasm] => Tempol 4-O-Glucoside [periplasm]

789. Tempol 4-O-Glucoside diffusion extracellular to periplasm
   Tempol 4-O-Glucoside [extracellular] <=> Tempol 4-O-Glucoside [periplasm]

790. thiomethyl-sulphoxide-acetaminophen-glucuronide diffusion extracellular to periplasm
   thiomethyl-sulphoxide-acetaminophen-glucuronide [extracellular] <=> thiomethyl-sulphoxide-acetaminophen-glucuronide [periplasm]

791. Glucuronate transport in via proton symport thiomethyl-sulphoxide-acetaminophen-glucuronide, periplasmatic
   H+ [periplasm] + thiomethyl-sulphoxide-acetaminophen-glucuronide [periplasm] => H+ [cytoplasm] + thiomethyl-sulphoxide-acetaminophen-glucuronide [cytoplasm]

792. Tyr-194 of apo-glycogenin protein (primer for glycogen synthesis) diffusion extracellular to periplasm
   Tyr-194 of apo-glycogenin protein (primer for glycogen synthesis) [extracellular] <=> Tyr-194 of apo-glycogenin protein (primer for glycogen synthesis) [periplasm]

793. uracil diffusion extracellular to periplasm
   uracil [extracellular] <=> uracil [periplasm]

794. uracil transport in via proton symport, periplasmatic
   H+ [periplasm] + uracil [periplasm] => H+ [cytoplasm] + uracil [cytoplasm]

795. Uridine diffusion extracellular to periplasm
   Uridine [extracellular] <=> Uridine [periplasm]

796. Uridine Transport in via Proton Symport Reversible, periplasmatic
   H+ [periplasm] + Uridine [periplasm] <=> H+ [cytoplasm] + Uridine [cytoplasm]

797. aldehydo-D-xylose diffusion extracellular to periplasm
   aldehydo-D-xylose [extracellular] <=> aldehydo-D-xylose [periplasm]

798. D-xylose transport via ABC system, periplasmatic
   ATP [cytoplasm] + H2O [cytoplasm] + aldehydo-D-xylose [periplasm] => ADP [cytoplasm] + H+ [cytoplasm] + phosphate [cytoplasm] + aldehydo-D-xylose [cytoplasm]

799. D-Xylose Reversible Transport, periplasmatic
   aldehydo-D-xylose [periplasm] <=> aldehydo-D-xylose [cytoplasm]